Organism: Amorphotheca resinae ATCC 22711. Proteins placed by automatic annotation (unreviewed entries).

Member: tRNA (guanine(46)-N(7))-methyltransferase (EC 2.1.1.33). Genes: TRM8 (M430DRAFT_35768, A0A2T3AXZ3)
  guanosine(46) in tRNA + S-adenosyl-L-methionine = N(7)-methylguanosine(46) in tRNA + S-adenosyl-L-homocysteine [RHEA:42708]
Other members. Genes: M430DRAFT_117046 (A0A2T3B8G3)

Pathway: N(7)-methylguanine-tRNA biosynthesis (trna modification) in Amorphotheca resinae ATCC 22711.
